Vitamin B2 metabolism in Photobacterium phosphoreum
Subsystem of Photobacterium_phosphoreum_MAG_01_testmultiplegenomes (TheMEMOLab/SalmonMicrobialGenomeAtlas_SMGA), a genome-scale metabolic model of Photobacterium phosphoreum. It holds 10 reactions and 9 genes.

- D-ribulose 5-phosphate(2-) => 3,4-dihydroxy-2-butanone 4-phosphate + Formate + H+ in the cytosol. 3,4-Dihydroxy-2-butanone-4-phosphate synthase (EC 4.1.99.12), encoded by Photobacterium_phosphoreum_MAG_01__testmultiplegenomes.RAST.CDS.737.
- 4-(1-D-Ribitylamino)-5-aminouracil + 3,4-dihydroxy-2-butanone 4-phosphate => 6,7-Dimethyl-8-(1-D-ribityl)lumazine + 2 H2O + phosphate in the cytosol. riboflavin synthase (EC 2.5.1.78, 2.5.1.9), encoded by Photobacterium_phosphoreum_MAG_01__testmultiplegenomes.RAST.CDS.736.
- 2 6,7-Dimethyl-8-(1-D-ribityl)lumazine => 4-(1-D-Ribitylamino)-5-aminouracil + Riboflavin in the cytosol. riboflavin synthase (EC 2.5.1.9), encoded by Photobacterium_phosphoreum_MAG_01__testmultiplegenomes.RAST.CDS.738.
- ATP + Riboflavin => ADP + FMN + H+ in the cytosol. Riboflavin Kinase (EC 2.7.1.26), encoded by Photobacterium_phosphoreum_MAG_01__testmultiplegenomes.RAST.CDS.1263.
- ATP + FMN + H+ => FAD + Diphosphate in the cytosol. FMN Adenylyltransferase (EC 2.7.7.2), encoded by Photobacterium_phosphoreum_MAG_01__testmultiplegenomes.RAST.CDS.1263.
- GTP + 3 H2O => 2,5-Diamino-6-hydroxy-4-(5-phosphoribosylamino)-pyrimidine + Formate + 2 H+ + Diphosphate in the cytosol. GTP cyclohydrolase II, encoded by Photobacterium_phosphoreum_MAG_01__testmultiplegenomes.RAST.CDS.737.
- 2,5-Diamino-6-hydroxy-4-(5-phosphoribosylamino)-pyrimidine + H2O + H+ => 5-Amino-6-(5-phosphoribosylamino)uracil + Ammonium in the cytosol. diaminohydroxyphosphoribosylaminopyrimidine deaminase, encoded by Photobacterium_phosphoreum_MAG_01__testmultiplegenomes.RAST.CDS.739.
- 5-Amino-6-(5-phosphoribosylamino)uracil + H+ + NADPH => 5-Amino-6-(5-phosphoribitylamino)uracil + NADP+ in the cytosol. 5-amino-6-(5-phosphoribosylamino)uracil reductase (EC 1.1.1.193), encoded by Photobacterium_phosphoreum_MAG_01__testmultiplegenomes.RAST.CDS.739.
- ATP + GTP => AMP + Guanosine 3-diphosphate 5-triphosphate + H+ in the cytosol. GTP diphosphokinase (EC 2.7.6.5), encoded by Photobacterium_phosphoreum_MAG_01__testmultiplegenomes.RAST.CDS.365 or Photobacterium_phosphoreum_MAG_01__testmultiplegenomes.RAST.CDS.129.
- H2O + NMN => phosphate + N-Ribosylnicotinamide in the cytosol. 5-Nucleotidase (dTMP) (EC 3.1.3.35, 3.1.3.5, 3.1.3.89), encoded by Photobacterium_phosphoreum_MAG_01__testmultiplegenomes.RAST.CDS.250 or Photobacterium_phosphoreum_MAG_01__testmultiplegenomes.RAST.CDS.373.